Organism: Ectothiorhodospira marina. Proteins placed by automatic annotation (unreviewed entries).

Member: glycine hydroxymethyltransferase (EC 2.1.2.1). Genes: glyA (SAMN05444515_101184, A0A1H7FCL2)
  (6R)-5,10-methylene-5,6,7,8-tetrahydrofolate + glycine + H2O = (6S)-5,6,7,8-tetrahydrofolate + L-serine [RHEA:15481]
Member: methylenetetrahydrofolate reductase (NADH) (EC 1.5.1.54); methylenetetrahydrofolate reductase [NAD(P)H] (EC 1.5.1.20). Genes: SAMN05444515_105124 (A0A1H7K3N9)
  (6S)-5-methyl-5,6,7,8-tetrahydrofolate + NAD(+) = (6R)-5,10-methylene-5,6,7,8-tetrahydrofolate + NADH + H(+) [RHEA:19821]
Member: methenyltetrahydrofolate cyclohydrolase (EC 3.5.4.9); methylenetetrahydrofolate dehydrogenase (NADP(+)) (EC 1.5.1.5). Genes: folD (SAMN05444515_11554, A0A1H7PYV7)
  (6R)-5,10-methenyltetrahydrofolate + H2O = (6R)-10-formyltetrahydrofolate + H(+) [RHEA:23700]
  (6R)-5,10-methylene-5,6,7,8-tetrahydrofolate + NADP(+) = (6R)-5,10-methenyltetrahydrofolate + NADPH [RHEA:22812]

Pathway: tetrahydrofolate interconversion (one-carbon metabolism) in Ectothiorhodospira marina.
